Organism: Aspergillus bombycis. Proteins placed by automatic annotation (unreviewed entries).

Sub-pathway: CTP from cytidine
Step 1 of 3: uridine/cytidine kinase (EC 2.7.1.48). Genes: ABOM_005293 (A0A1F8A4S1)
  uridine + ATP = UMP + ADP + H(+) [RHEA:16825]
  cytidine + ATP = CMP + ADP + H(+) [RHEA:24674]

Pathway: CTP biosynthesis via salvage pathway (pyrimidine metabolism) in Aspergillus bombycis.
